A KEGG organism pathway
Organism: Pontibacter actiniarum (Prokaryotes > Bacteria > Bacteroidota > Pontibacter)
Projected from a reference pathway through KEGG orthologs, so not all of it need apply to this organism.
Only part of this genome's gene assignments is listed here.

## Genes
CA264_12410: serine acetyltransferase [K00640; EC 2.3.1.30]
CA264_13475: serine acetyltransferase [K00640; EC 2.3.1.30]
CA264_03890: family 2 glycosyl transferase [K11936; EC 2.4.1.-]
CA264_03010: membrane-bound O-acyltransferase family protein [K19294]

Name of this pathway: Exopolysaccharide biosynthesis - Pontibacter actiniarum
KEGG pathway pact00543
Class: Metabolism > Glycan biosynthesis and metabolism

Extracellular polysaccharides or exopolysaccharides (EPS) are diverse macromolecules synthesized by microorganisms and secreted into the surrounding environment. Major parts of biofilms for bacterial communities are formed by exopolysaccharides, such as colonic acid, alginate, Psl polysaccharide, poly-N-acetyl-glucosamine and vibrio polysaccharide. Other examples of EPSs include amylovoran and stewartan in plant-pathogenic bacteria, as well as industrially used xanthan.
